Carbohydrate metabolism

Organism: Bos taurus
Source: Reactome R-BTA-71387

Inferred computationally, by protein orthology, from the curated human pathway; names of forms and residue numbers follow that pathway's proteins.

Part of: Metabolism
Child pathways:
- Glycogen metabolism
- Glycosaminoglycan metabolism
- Galactose catabolism
- Formation of xylulose-5-phosphate
- Lysosomal oligosaccharide catabolism
- Blood group systems biosynthesis
- Glucose metabolism
- Fructose metabolism
- Lactose synthesis
- Pentose phosphate pathway

PMID: 23680095

Genes (sub-pathways included) (233): A0A3Q1LIN1, A0A3Q1LN81, A0A3Q1LTK3, A0A3Q1LYQ2, A0A3Q1M0B6, A0A3Q1M362, A0A3Q1M7S4, A0A3Q1MDS5, A0A3Q1MR28, A0A3Q1N5R3, A0A3Q1NLD8, ABCC5, ACAN, ADPGK, AGL, AGRN, AKR1A1, AKR1B1, ALDH1A1, ALDOA, ALDOB, ALDOC, ARSB, B3GALT2, B3GALT4, B3GALT6, B3GAT1, B3GAT3, B3GNT2, B3GNT3, B3GNT4, B3GNT7, B4GALNT2, B4GALT1, B4GALT2, B4GALT4, B4GALT5, B4GALT6, B4GALT7, B4GAT1, BCAN, BGN, BPGM, CD44, CEMIP, CHP1, CHPF, CHPF2, CHST1, CHST11, CHST13, CHST14, CHST15, CHST2, CHST3, CHST7, CHST9, CHSY1, CHSY3, CRYL1, CSGALNACT1, CSGALNACT2, CSPG4, CSPG5, DCN, DCXR, DERA, DERPC, DSE, DSEL, E1B729, E1B9Q0, E1BAP5, E1BK55, ENO1, ENO2, ENO3, ENO4, EXT1, EXT2, EXTL3, F1MHK2, F1MJ90, F1MSJ4, F6QEU6, FBP1, FBP2, FMOD, FUT1, FUT2, FUT4, FUT6, FUT7, FUT9, G6PC1, G6PC2, G6PC3, G6PD, GAA, GALE, GALK1, GALM, GALNS, GALT, GAPDH, GAPDHS, GBE1, GCK, GLB1, GLB1L, GLB1L2, GLB1L3, GLYCTK, GNPDA1, GNPDA2, GNS, GPC1, GPC2, GPC3, GPC4, GPC5, GPI, GUSB, GYG1, GYG2, GYS1, GYS2, HAS1, HAS2, HEXA, HEXB, HK1, HK2, HK3, HKDC1, HMMR, HPSE, HPSE2, HS2ST1, HS3ST1, HS3ST2, HS3ST3A1, HS3ST3B1, HS3ST5, HS6ST2, HS6ST3, HYAL1, HYAL2, HYAL3, HYAL4, IDS, IDUA, KERA, LOC509761, LOC528518, LUM, LYVE1, MAN2B1, MAN2C1, MANBA, NCAN, NDST1, NDST2, NDST4, OGN, OMD, PAPSS1, PAPSS2, PC, PCK2, PFKFB1, PFKFB2, PFKFB4, PFKL, PFKM, PFKP, PGAM1, PGAM2, PGD, PGK1, PGLS, PGM2L1, PHKA1, PHKA2, PHKG1, PHKG2, PKLR, PKM, PPP1R3C, PRELP, PRPS1, PRPS1L1, PRPS2, PXYLP1, PYGL, PYGM, RBKS, RPE, RPIA, SDC1, SDC2, SDC4, SGSH, SHPK, SLC17A5, SLC26A1, SLC26A11, SLC26A2, SLC2A1, SLC35B2, SLC35B3, SLC35D2, SLC37A2, SLC37A4, SORD, ST3GAL1, ST3GAL2, ST3GAL3, ST3GAL4, ST3GAL6, ST6GALNAC6, STAB2, TALDO1, TKFC, TKT, TPI1, UGP2, UST, UXS1, VCAN, XYLB, XYLT1, XYLT2